One subsystem of EMBL GEMs Siphonobacter aquaeclarae DSM 21668, a genome-scale metabolic model of Siphonobacter aquaeclarae DSM 21668: 4 reactions and 5 genes.
The model file names no subsystems; reactions are grouped by the subsystem or pathway that their identifiers have in BiGG, VMH, KEGG or MetaCyc, so a group may be only a fragment of its pathway.

- L-Malate + NADP+ → CO2 + NADPH + Pyruvate in the cytosol. Malic enzyme (NADP) (EC 1.1.1.40), encoded by WP_093203644.1.
- H2O + Diphosphate → H+ + 2 Phosphate in the cytosol. Inorganic diphosphatase (EC 3.6.1.1), encoded by WP_093199167.1 or WP_093203907.1 or WP_093208185.1.
- H2O + Inorganic triphosphate → H+ + Phosphate + Diphosphate in the cytosol. Inorganic triphosphatase (EC 3.6.1.25), encoded by WP_093199167.1 or WP_093203907.1.
- ATP + Oxaloacetate → ADP + CO2 + Phosphoenolpyruvate in the cytosol. Phosphoenolpyruvate carboxykinase (EC 4.1.1.49), encoded by WP_093206071.1.

Genes: WP_093203644.1, WP_093199167.1, WP_093203907.1, WP_093208185.1, WP_093206071.1

Subsystem: Anaplerotic Reactions